Folate biosynthesis in Aspergillus oryzae
Subsystem of pAo_NRRL_3488 (panAsp-GEM), a genome-scale metabolic model of Aspergillus oryzae. It holds 23 reactions and 23 genes.

1. 5-formyltetrahydrofolate cyclo-ligase (r1663), EC 6.3.3.2
   ATP + 10-formyltetrahydrofolate + 4 hydrogen → ADP + 5-methyltetrahydrofolate + phosphate  (cytoplasm)
   Genes: cluster_11381

2. GTP cyclohydrolase I (r1667), EC 3.5.4.16
   GTP + H2O → 7,8-dihydroneopterin 3'-triphosphate + formate  (cytoplasm)
   Genes: cluster_15055 or cluster_324

3. Alkaline phosphatase (r1669), EC 3.1.3.1
   7,8-dihydroneopterin 3'-triphosphate + 3 H2O → 7,8-dihydroneopterin + 3 phosphate  (cytoplasm)
   Genes: cluster_1775 or cluster_4422 or cluster_5115 or cluster_8276

4. Dihydroneopterin aldolase (r1673), EC 4.1.2.25
   7,8-dihydroneopterin → 2-amino-6-(hydroxymethyl)-7,8-dihydropteridin-4-ol + glycoaldehyde  (cytoplasm)
   Genes: cluster_9087

5. Dihydroneopterin aldolase (r1674), EC 2.7.6.3
   2-amino-6-(hydroxymethyl)-7,8-dihydropteridin-4-ol + ATP → (2-amino-4-hydroxy-7,8-dihydropteridin-6-yl)methyl trihydrogen diphosphate + AMP  (cytoplasm)
   Genes: cluster_9087

6. Dihydroneopterin aldolase (r1675), EC 2.5.1.15
   (2-amino-4-hydroxy-7,8-dihydropteridin-6-yl)methyl trihydrogen diphosphate + 4-aminobenzoate → dihydropteroate + diphosphate  (cytoplasm)
   Genes: cluster_9087

7. Folylpolyglutamate synthetase (r1677), EC 6.3.2.12
   ATP + dihydropteroate + L-glutamate → ADP + dihydrofolate + phosphate  (cytoplasm)
   Genes: cluster_10127

8. Dihydrofolate reductase (r1679), EC 1.5.1.3
   dihydrofolate + NADPH → tetrahydrofolate + NADP(+)  (cytoplasm)
   Genes: cluster_13898

9. Folylpolyglutamate synthetase (r1664), EC 6.3.2.17
   ATP + L-glutamate + tetrahydrofolate ⇌ ADP + phosphate + tetrahydrofolyl-(Glu)n  (cytoplasm)
   Genes: cluster_10127 or cluster_1501 or cluster_7716

10. Glycine hydroxymethyltransferase (r1686), EC 2.1.2.1
   L-serine + tetrahydrofolate ⇌ glycine + 5,10-methylenetetrahydrofolate + H2O  (cytoplasm)
   Genes: cluster_596

11. Methylenetetrahydrofolate dehydrogenase (NAD) (r1655), EC 1.5.1.15
   5,10-methylenetetrahydrofolate + NAD(+) → 5,10-methenyltetrahydrofolate + NADH  (cytoplasm)
   Genes: cluster_12582 or cluster_13377

12. Dihydroneopterin aldolase (r1676), EC 2.5.1.15
   2-amino-6-(hydroxymethyl)-7,8-dihydropteridin-4-ol + 4-aminobenzoate → dihydropteroate + H2O  (cytoplasm)
   Genes: cluster_9087

13. Dihydrofolate reductase (r1678), EC 1.5.1.3
   dihydrofolate + NADPH → NADP(+) + tetrahydrofolate  (mitochondrion)
   Genes: cluster_9201

14. Methylenetetrahydrofolate dehydrogenase (NADP) (r1657), EC 1.5.1.5
   5,10-methylenetetrahydrofolate + NADP(+) → 5,10-methenyltetrahydrofolate + NADPH  (mitochondrion)
   Genes: cluster_458

15. Methylenetetrahydrofolate dehydrogenase (NADP) (r1661), EC 6.3.4.3
   ATP + formate + tetrahydrofolate → ADP + 10-formyltetrahydrofolate + phosphate  (mitochondrion)
   Genes: cluster_458

16. Methylenetetrahydrofolate dehydrogenase (NADP) (r1660), EC 3.5.4.9
   10-formyltetrahydrofolate → H2O + 5,10-methenyltetrahydrofolate  (mitochondrion)
   Genes: cluster_458

17. 5-formyltetrahydrofolate cyclo-ligase (r1662), EC 6.3.3.2
   ATP + 10-formyltetrahydrofolate + 4 H(+) → ADP + 5-methyltetrahydrofolate + phosphate  (mitochondrion)
   Genes: cluster_11381

18. Methionyl-tRNA formyltransferase (r1683), EC 2.1.2.9
   10-formyltetrahydrofolate + H2O + L-methionyl-tRNA(Met) → N-formylmethionyl-tRNA(fMet) + tetrahydrofolate  (mitochondrion)
   Genes: cluster_12784 or cluster_1555

19. Glycine hydroxymethyltransferase (r1685), EC 2.1.2.1
   L-serine + tetrahydrofolate ⇌ glycine + 5,10-methylenetetrahydrofolate + H2O  (mitochondrion)
   Genes: cluster_596

20. Methylenetetrahydrofolate reductase (r1658), EC 1.5.1.20
   5,10-methylenetetrahydrofolate + NADPH → 5-methyltetrahydrofolate + NADP(+)  (mitochondrion)
   Genes: cluster_4075 or cluster_5686

21. Para-aminobenzoate synthase (r1680), EC 6.3.5.8
   chorismate + L-glutamine → 4-amino-4-deoxychorismate + L-glutamate  (cytoplasm)
   Genes: cluster_3423

22. Aminodeoxychorismate lyase (r1681), EC 4.1.3.38
   4-amino-4-deoxychorismate → 4-aminobenzoate + pyruvate  (cytoplasm)

23. Formyltetrahydrofolate deformylase (r1682), EC 3.5.1.10
   10-formyltetrahydrofolate + H2O → formate + tetrahydrofolate  (cytoplasm)
   Genes: cluster_13816

Genes: cluster_12582, cluster_13377, cluster_458, cluster_4075, cluster_5686, cluster_11381, cluster_10127, cluster_1501, cluster_7716, cluster_15055, cluster_324, cluster_1775, cluster_4422, cluster_5115, cluster_8276, cluster_9087, cluster_9201, cluster_13898, cluster_3423, cluster_13816, cluster_12784, cluster_1555, cluster_596